Thymidylate biosynthesis in Ndongobacter massiliensis Marseille-P3170T

Genome GCF_900120375.1 (Tissierellia); 4 of 7 orthologous groups present.

- NrdD, Anaerobic ribonucleoside-triphosphate reductase (COG1328; EC 1.1.98.6): BQ7385_RS05035 (WP_083430805.1, 750 aa), BQ7385_RS07670 (WP_231989337.1, 695 aa)
  a ribonucleoside 5'-triphosphate + formate + H(+) = a 2'-deoxyribonucleoside 5'-triphosphate + CO2 + H2O
- Dut, dUTP pyrophosphatase (dUTPase) (COG0756; EC 3.6.1.23): BQ7385_RS00705 (WP_072513805.1, 169 aa), BQ7385_RS02875 (WP_072514154.1, 144 aa)
  dUTP + H2O = dUMP + diphosphate + H(+)
- ThyA, Thymidylate synthase (COG0207; EC 2.1.1.45): BQ7385_RS00525 (WP_072513782.1, 287 aa)
  dUMP + (6R)-5,10-methylene-5,6,7,8-tetrahydrofolate = 7,8-dihydrofolate + dTMP
- Tmk, Thymidylate kinase (COG0125; EC 2.7.4.9): BQ7385_RS01020 (WP_072515182.1, 207 aa)
  dTMP + ATP = dTDP + ADP
Not found in this genome: Dcd (COG0717), Dut2 (COG4508), ThyX (COG1351)
